Glycerophospholipid metabolism in Desulfurococcus amylolyticus DSM 16532

Class: Membrane lipid metabolism. Proteins placed by automatic annotation (unreviewed entries).

Member: sn-glycerol-1-phosphate dehydrogenase (EC 1.1.1.261). Genes: egsA (Desfe_1388, I3XTH9)
  sn-glycerol 1-phosphate + NADP(+) = dihydroxyacetone phosphate + NADPH + H(+) [RHEA:21416]
  sn-glycerol 1-phosphate + NAD(+) = dihydroxyacetone phosphate + NADH + H(+) [RHEA:21412]
Member: phosphoglycerol geranylgeranyltransferase (EC 2.5.1.41). Genes: Desfe_1302 (I3XT96)
  sn-glycerol 1-phosphate + (2E,6E,10E)-geranylgeranyl diphosphate = sn-3-O-(geranylgeranyl)glycerol 1-phosphate + diphosphate [RHEA:23404]
